# Arabinogalactan biosynthesis - Mycobacterium - Gordonia mangrovi
KEGG pathway gmg00572
Organism: Gordonia mangrovi (Prokaryotes > Bacteria > Actinomycetota > Gordonia)
The steps and any description are KEGG's general ones. This genome's genes are matched to them by orthology.
Class: Metabolism > Glycan biosynthesis and metabolism

Galactofuranan biosynthesis, decaprenyl phosphate + UDP-GlcNAc (+ dTDP-Rha/UDP-Galf) => GL-5 (module M00888, complete in this genome)
1. Decaprenol phosphate + UDP-N-acetyl-D-glucosamine => GlcNAc-pyrophosphoryldecaprenol. UDP-N-acetyl-D-glucosamine + Decaprenol phosphate <=> UMP + GlcNAc-pyrophosphoryldecaprenol (R12075, EC 2.7.8.35). Catalysed by UDP-GlcNAc:undecaprenyl-phosphate/decaprenyl-phosphate GlcNAc-1-phosphate transferase: NWF22_19625.
2. GlcNAc-pyrophosphoryldecaprenol + dTDP-L-rhamnose => Rhamnosyl-N-acetyl-glucosaminyl-decaprenyl diphosphate. dTDP-L-rhamnose + GlcNAc-pyrophosphoryldecaprenol <=> dTDP + Rhamnosyl-N-acetyl-glucosaminyl-decaprenyl diphosphate (R12077, EC 2.4.1.289). Catalysed by N-acetylglucosaminyl-diphospho-decaprenol L-rhamnosyltransferase: NWF22_19395.
3. Rhamnosyl-N-acetyl-glucosaminyl-decaprenyl diphosphate + UDP-alpha-D-galactofuranose => Glycolipid 3. UDP-alpha-D-galactofuranose + Rhamnosyl-N-acetyl-glucosaminyl-decaprenyl diphosphate <=> UDP + Glycolipid 3 (R12078, EC 2.4.1.287). Catalysed by rhamnopyranosyl-N-acetylglucosaminyl-diphospho-decaprenol beta-1,3/1,4-galactofuranosyltransferase: NWF22_11180.
4. Glycolipid 3 => Glycolipid 4. UDP-alpha-D-galactofuranose + Glycolipid 3 <=> UDP + Glycolipid 4 (R12079, EC 2.4.1.287). Catalysed by rhamnopyranosyl-N-acetylglucosaminyl-diphospho-decaprenol beta-1,3/1,4-galactofuranosyltransferase: NWF22_11180.
5. Glycolipid 4 => Glycolipid 5. UDP-alpha-D-galactofuranose + Glycolipid 4 <=> UDP + Glycolipid 5 (R12080, EC 2.4.1.288). Catalysed by galactofuranosylgalactofuranosylrhamnosyl-N-acetylglucosaminyl-diphospho-decaprenol beta-1,5/1,6-galactofuranosyltransferase: NWF22_10975.

Further reactions
- AGP + Trehalose monomycolate => mAGP. Trehalose monomycolate + AGP <=> alpha,alpha-Trehalose + mAGP (R13278, EC 2.3.1.-). Catalysed by diacylglycerol O-acyltransferase / trehalose O-mycolyltransferase / mycolyltransferase Ag85: NWF22_03655, NWF22_10995.

Other genes on the map
- NWF22_11115: galactan 5-O-arabinofuranosyltransferase [K13686; EC 2.4.2.46]
- NWF22_10990: hypothetical protein [K13687; EC 2.4.2.-]
- NWF22_21400: DUF2029 domain-containing protein [K16647; EC 2.4.2.47]
- NWF22_11075: arabinosyltransferase domain-containing protein [K11385; EC 2.4.2.-]
- NWF22_11080: arabinosyltransferase domain-containing protein [K11385; EC 2.4.2.-]
- NWF22_11070: arabinosyltransferase domain-containing protein [K11386; EC 2.4.2.-]
- NWF22_11085: arabinosyltransferase domain-containing protein [K11386; EC 2.4.2.-]
- NWF22_12915: alpha-(1->3)-arabinofuranosyltransferase [K16648; EC 2.4.2.-]
- NWF22_19385: LCP family protein [K27775]

Modules complete in this genome
- Galactofuranan biosynthesis, decaprenyl phosphate + UDP-GlcNAc (+ dTDP-Rha/UDP-Galf) => GL-5 (M00888)
